Pyridoxine 5'-phosphate biosynthesis in Winmispira thermophila DSM 6578

Class: Cofactor biosynthesis. Proteins placed by automatic annotation (unreviewed entries).

Sub-pathway: pyridoxine 5'-phosphate from D-erythrose 4-phosphate
Step 3 of 5: phosphoserine transaminase (EC 2.6.1.52). Genes: serC (Spith_0138, G0GC61)
  O-phospho-L-serine + 2-oxoglutarate = 3-phosphooxypyruvate + L-glutamate [RHEA:14329]
  4-(phosphooxy)-L-threonine + 2-oxoglutarate = (R)-3-hydroxy-2-oxo-4-phosphooxybutanoate + L-glutamate [RHEA:16573]
